Pectin degradation in Levilactobacillus parabrevis ATCC 53295

Class: Glycan metabolism. Proteins placed by automatic annotation (unreviewed entries).

Sub-pathway: 2-dehydro-3-deoxy-D-gluconate from pectin
Step 4 of 5: 5-dehydro-4-deoxy-D-glucuronate isomerase (EC 5.3.1.17). Genes: kduI (FD07_GL000669, A0A0R1GZV6)
  5-dehydro-4-deoxy-D-glucuronate = 3-deoxy-D-glycero-2,5-hexodiulosonate [RHEA:23896]
